# Other types of O-glycan biosynthesis - Candida dubliniensis
KEGG pathway cdu00514
Organism: Candida dubliniensis (Eukaryotes > Fungi > Ascomycetes > Pichiomycetes)
Genes are placed on KEGG's reference pathway by orthology. The organism may not use every step.
Class: Metabolism > Glycan biosynthesis and metabolism

[Reactions]
- Dolichyl phosphate D-mannose + [Protein]-L-serine <=> Dolichyl phosphate + G13027 (R07620, EC 2.4.1.109). Catalysed by dolichyl-phosphate-mannose-protein mannosyltransferase: PMT6 (CD36_44420), CD36_86850, CD36_72530, CD36_20500, CD36_34920.
- GDP-D-mannose + G13027 <=> GDP + G10737 (R09300, EC 2.4.1.-). Catalysed by alpha 1,2-mannosyltransferase: CD36_81720, KRE2 (CD36_81700), CD36_30630.
- GDP-D-mannose + G10737 <=> GDP + G10842 (R09301, EC 2.4.1.-). Catalysed by alpha 1,2-mannosyltransferase: CD36_81720, KRE2, CD36_30630.
- GDP-D-mannose + G10842 <=> GDP + G10843 (R09302). Catalysed by alpha 1,3-mannosyltransferase: CD36_09700, CD36_52340, CD36_52400, CD36_85580.
- GDP-D-mannose + G10843 <=> GDP + G11055 (R09303, EC 2.4.1.-). Catalysed by alpha 1,3-mannosyltransferase: CD36_09700, CD36_52340, CD36_52400, CD36_85580.

[Other genes on the map]
- CD36_10050: MNN family mannan synthesis protein, putative [K10970; EC 2.4.1.-]
